Organism: Schrenkiella parvula
Source: MapMan bin assignment (PLAZA 5.0)

Genes assigned to this bin (1):
- Sp3g05510

MapMan bin: Carbohydrate metabolism > galactose metabolism > D-galactokinase
Identifier: 3.7.1
Parent bin: Carbohydrate metabolism > galactose metabolism
